Nitrate reduction (denitrification) in Nitrosococcus oceani ATCC 19707

Class: Nitrogen metabolism. Proteins placed by automatic annotation (unreviewed entries).

Sub-pathway: dinitrogen from nitrate
Step 2 of 4: nitrite reductase (NO-forming) (EC 1.7.2.1). Genes: Noc_0089 (Q3JEX2)
  nitric oxide + Fe(III)-[cytochrome c] + H2O = Fe(II)-[cytochrome c] + nitrite + 2 H(+) [RHEA:15233]
